Organism: Spirodela polyrhiza
Source: MapMan bin assignment (MapMan store resource 545)

Genes assigned to this bin (1):
- spipo13g0001600

MapMan bin: Protein biosynthesis > ribosome biogenesis > large ribosomal subunit (LSU) > LSU processome > pre-60S ribosomal subunit nuclear assembly > assembly factor (NSA1)
Identifier: 17.1.2.2.1.3
Parent bin: Protein biosynthesis > ribosome biogenesis > large ribosomal subunit (LSU) > LSU processome > pre-60S ribosomal subunit nuclear assembly
